Pathway: Lysine degradation - Stenotrophomonas cyclobalanopsidis
KEGG pathway scyc00310
Organism: Stenotrophomonas cyclobalanopsidis (Prokaryotes > Bacteria > other Gammaproteobacteria > Stenotrophomonas)
Derived from the reference map by orthology, which does not show that the pathway is active here.
Only part of this genome's gene assignments is listed here.
Class: Metabolism > Amino acid metabolism

## Reactions
5-Oxopentanoate <=> Glutarate. 5-Oxopentanoate + NAD+ + H2O <=> Glutarate + NADH + H+ (R02401, EC 1.2.1.20). Catalysed by succinate-semialdehyde dehydrogenase / glutarate-semialdehyde dehydrogenase: AB1723_17555.
Acetoacetyl-CoA => Acetyl-CoA. 2 Acetyl-CoA <=> CoA + Acetoacetyl-CoA (R00238, EC 2.3.1.9). Catalysed by acetyl-CoA C-acetyltransferase: AB1723_16085.
L-Lysine <=> D-Lysine (R00460, EC 5.1.1.10). Catalysed by amino-acid racemase: AB1723_08610.
[Dihydrolipoyllysine-residue succinyltransferase] S-glutaryldihydrolipoyllysine => Glutaryl-CoA. Glutaryl-CoA + Enzyme N6-(dihydrolipoyl)lysine <=> CoA + [Dihydrolipoyllysine-residue succinyltransferase] S-glutaryldihydrolipoyllysine (R02571, EC 2.3.1.61). Catalysed by 2-oxoglutarate dehydrogenase E2 component (dihydrolipoamide succinyltransferase): sucB (AB1723_07815).
Enzyme N6-(dihydrolipoyl)lysine => Enzyme N6-(lipoyl)lysine. Enzyme N6-(dihydrolipoyl)lysine + NAD+ <=> Enzyme N6-(lipoyl)lysine + NADH + H+ (R07618, EC 1.8.1.4). Catalysed by dihydrolipoyl dehydrogenase: lpdA (AB1723_12390), AB1723_17550.
